Lipid metabolism > sphingolipid biosynthesis > glycosylinositol phosphorylceramide (GIPC) biosynthesis > inositol phosphorylceramide synthase (IPCS)
Trifolium pratense, MapMan bin assignment (PLAZA 5.0)

Identifier: 5.4.14.1
Parent bin: Lipid metabolism > sphingolipid biosynthesis > glycosylinositol phosphorylceramide (GIPC) biosynthesis

Genes assigned to this bin (2):
- TPR.G13636
- TPR.G17900
